Urea degradation in Streptomyces stelliscabiei

Class: Nitrogen metabolism. Proteins placed by automatic annotation (unreviewed entries).

Sub-pathway: CO(2) and NH(3) from urea (urease route)
Step 1 of 1: urease (EC 3.5.1.5). Genes: ureC (H4687_006595, A0A8I0PD62), H4687_006594 (A0A8I0PDM1), ureB (H4687_001516, A0A8I0TPI8), ureC (H4687_001515, A0A8I0TQ00), ureA (H4687_001517, A0A8I0TRM5)
  urea + 2 H2O + H(+) = hydrogencarbonate + 2 NH4(+) [RHEA:20557]
